Organism: Manihot esculenta
Source: MapMan bin assignment (MapMan store resource 540)

Genes assigned to this bin (77):
LOC110600361, LOC110600635, LOC110605063, LOC110605355, LOC110605523, LOC110605867, LOC110606899, LOC110606946, LOC110606947, LOC110608645, LOC110609892, LOC110610183, LOC110610350, LOC110611090, LOC110611166, LOC110611294, LOC110611621, LOC110612292, LOC110612896, LOC110613047, LOC110617178, LOC110617195, LOC110617222, LOC110618881, LOC110619076,
LOC110619148, LOC110619186, LOC110619187, LOC110619192, LOC110619562, LOC110620395, LOC110620747, LOC110621529, LOC110624177, LOC110624200, LOC110624305, LOC110624583, LOC110624597, LOC110624602, LOC110624633, LOC110624660, LOC110624710, LOC110624717, LOC110625242, LOC110625247, LOC110625756, LOC110625975, LOC110626042, LOC110626157, LOC110626313,
LOC110626389, LOC110626391, LOC110631102, LOC110631265, LOC122721215, manes.02g150400, manes.02g194500, manes.04g009300, manes.07g016600, manes.07g127700, manes.07g128000, manes.07g128100, manes.08g090300, manes.08g091000, manes.10g015600, manes.10g114600, manes.10g114700, manes.10g128300, manes.11g119100, manes.15g107200, manes.18g127600, manes.s047400, manes.s057300, manes.s072800, manes.s077600,
manes.s086800, manes.s091200

MapMan bin: Protein modification > phosphorylation > TKL protein kinase superfamily > protein kinase (LRR-XII)
Identifier: 18.4.1.12
Parent bin: Protein modification > phosphorylation > TKL protein kinase superfamily
